superpathway of L-asparagine biosynthesis

Organism: Eucalyptus grandis
Source: EgrandisCyc enzyme list, placed on PMN pathways by enzyme name (computationally predicted pathway/genome database)
The source copy stores no step order; order and directions below are inferred from shared metabolites.

Reaction steps:
[L-asparagine biosynthesis II]
1. ATP + L-aspartate + ammonium => diphosphate + AMP + L-asparagine + H+ (EC 6.3.1.1; ASNSYNA-RXN)
   enzyme: asparagine synthetase, encoded by Eucgr.G02442, Eucgr.B02239, Eucgr.E01055, Eucgr.I00431, Eucgr.C03461
[L-asparagine biosynthesis I]
2. ATP + L-aspartate + L-glutamine + H2O => AMP + diphosphate + L-asparagine + L-glutamate + H+ (EC 6.3.5.4; ASNSYNB-RXN)
   enzyme: L-aspartate:L-glutamine amido-ligase (AMP-forming), encoded by Eucgr.G02442, Eucgr.B02239, Eucgr.E01055, Eucgr.I00431, Eucgr.C03461

Genes (5): Eucgr.G02442, Eucgr.B02239, Eucgr.E01055, Eucgr.I00431, Eucgr.C03461

Identifier: PWY0-1325
Pathway class: L-asparagine Biosynthesis
Sub-pathways: L-asparagine biosynthesis II; L-asparagine biosynthesis I
Evidence in the reference record: computational

Summary (from the reference record of this pathway):
L-asparagine is synthesized in Escherichia coli from L-aspartate by either of two reactions, utilizing either L-glutamine or ammonia as the amino group donor. Both reactions are ATP driven and yield AMP and pyrophosphate.

The first reaction is catalyzed only by asparagine synthetase B, while the second reaction is catalyzed by both asparagine synthetase A and asparagine synthetase B,

Null mutations in both encoding genes, asnA and asnB, result in asparagine auxotrophy, as does a null mutation only in asnB under conditions of ammonia-limited growth. A null mutation only in asnA has no observable phenotype.

The only known role of asparagine in the metabolism of Escherichia coli is as a constituent of protein.

Review: Reitzer, L. (2004) "Biosynthesis of Glutamate, Aspartate, Asparagine, L-Alanine, and D-Alanine." EcoSal 3.6.1.3 [ECOSAL].
